L-histidine biosynthesis in Brachybacterium nesterenkovii

Class: Amino-acid biosynthesis. Proteins placed by automatic annotation (unreviewed entries).

Sub-pathway: L-histidine from 5-phospho-alpha-D-ribose 1-diphosphate
Step 1 of 9: ATP phosphoribosyltransferase (EC 2.4.2.17). Genes: hisG (FM110_02830, A0A1X6WUN7)
  1-(5-phospho-beta-D-ribosyl)-ATP + diphosphate = 5-phospho-alpha-D-ribose 1-diphosphate + ATP [RHEA:18473]
Step 2 of 9: phosphoribosyl-ATP diphosphatase (EC 3.6.1.31). Genes: hisE (FM110_02825, A0A1X6WUZ1)
  1-(5-phospho-beta-D-ribosyl)-ATP + H2O = 1-(5-phospho-beta-D-ribosyl)-5'-AMP + diphosphate + H(+) [RHEA:22828]
Step 3 of 9: phosphoribosyl-AMP cyclohydrolase (EC 3.5.4.19); phosphoribosyl-ATP diphosphatase (EC 3.6.1.31). Genes: hisI (FM110_11075, A0A1X6X5H7)
  1-(5-phospho-beta-D-ribosyl)-5'-AMP + H2O = 1-(5-phospho-beta-D-ribosyl)-5-[(5-phospho-beta-D-ribosylamino)methylideneamino]imidazole-4-carboxamide [RHEA:20049]
  1-(5-phospho-beta-D-ribosyl)-ATP + H2O = 1-(5-phospho-beta-D-ribosyl)-5'-AMP + diphosphate + H(+) [RHEA:22828]
Step 4 of 9: 1-(5-phosphoribosyl)-5-[(5-phosphoribosylamino)methylideneamino]imidazole-4-carboxamide isomerase (EC 5.3.1.16). Genes: hisA (FM110_02580, A0A1X6WUF7)
  1-(5-phospho-beta-D-ribosyl)-5-[(5-phospho-beta-D-ribosylamino)methylideneamino]imidazole-4-carboxamide = 5-[(5-phospho-1-deoxy-D-ribulos-1-ylimino)methylamino]-1-(5-phospho-beta-D-ribosyl)imidazole-4-carboxamide [RHEA:15469]
Step 5 of 9: imidazole glycerol-phosphate synthase (EC 4.3.2.10). Genes: hisF (FM110_03595, A0A1X6WVB1)
  5-[(5-phospho-1-deoxy-D-ribulos-1-ylimino)methylamino]-1-(5-phospho-beta-D-ribosyl)imidazole-4-carboxamide + L-glutamine = D-erythro-1-(imidazol-4-yl)glycerol 3-phosphate + 5-amino-1-(5-phospho-beta-D-ribosyl)imidazole-4-carboxamide + L-glutamate + H(+) [RHEA:24793]
Step 5 of 9: imidazole glycerol-phosphate synthase (EC 4.3.2.10); glutaminase (EC 3.5.1.2). Genes: hisH (FM110_02570, A0A1X6WUQ6)
  5-[(5-phospho-1-deoxy-D-ribulos-1-ylimino)methylamino]-1-(5-phospho-beta-D-ribosyl)imidazole-4-carboxamide + L-glutamine = D-erythro-1-(imidazol-4-yl)glycerol 3-phosphate + 5-amino-1-(5-phospho-beta-D-ribosyl)imidazole-4-carboxamide + L-glutamate + H(+) [RHEA:24793]
  L-glutamine + H2O = L-glutamate + NH4(+) [RHEA:15889]
Step 6 of 9: imidazoleglycerol-phosphate dehydratase (EC 4.2.1.19). Genes: hisB (FM110_02560, A0A1X6WUG1)
  D-erythro-1-(imidazol-4-yl)glycerol 3-phosphate = 3-(imidazol-4-yl)-2-oxopropyl phosphate + H2O [RHEA:11040]
Step 9 of 9: histidinol dehydrogenase (EC 1.1.1.23). Genes: hisD (FM110_06955, A0A1X6X062)
  L-histidinol + 2 NAD(+) + H2O = L-histidine + 2 NADH + 3 H(+) [RHEA:20641]
